EMBL GEMs Hymenobacter swuensis DY53: Transport, extracellular
Organism: Hymenobacter swuensis DY53
36 reactions and 17 genes.
The model file names no subsystems; reactions are grouped by the subsystem or pathway that their identifiers have in BiGG, VMH, KEGG or MetaCyc, so a group may be only a fragment of its pathway.

1. Acetaldehyde reversible transport (ACALDt)
   Acetaldehyde [extracellular space] <=> Acetaldehyde [cytosol]
   Genes: none (spontaneous)

2. N-acetylneuraminate proton symport (ACNAMt2)
   N-Acetylneuraminate [extracellular space] + H+ [extracellular space] => N-Acetylneuraminate [cytosol] + H+ [cytosol]
   Genes: WP_044000729.1

3. 2 oxoglutarate reversible transport via symport (AKGt2r)
   2-Oxoglutarate [extracellular space] + H+ [extracellular space] <=> 2-Oxoglutarate [cytosol] + H+ [cytosol]
   Genes: WP_081768369.1

4. L arganine reversible transport via proton symport (ARGt2r)
   L-Arginine [extracellular space] + H+ [extracellular space] => L-Arginine [cytosol] + H+ [cytosol]
   Genes: WP_044001730.1

5. ARGtiDF (ARGt5r)
   L-Arginine [extracellular space] <=> L-Arginine [cytosol]
   Genes: WP_044001730.1

6. Choline transport via proton symport (CHLt2)
   Choline [extracellular space] + H+ [extracellular space] <=> Choline [cytosol] + H+ [cytosol]

7. CO2 transporter via diffusion (CO2t)
   CO2 [extracellular space] <=> CO2 [cytosol]
   Genes: none (spontaneous)

8. Deoxyadenosine transport in via proton symport (DADNt2)
   Deoxyadenosine [extracellular space] + H+ [extracellular space] => Deoxyadenosine [cytosol] + H+ [cytosol]
   Genes: WP_044000910.1

9. Deoxycytidine transport in via proton symport (DCYTt2)
   Deoxycytidine [extracellular space] + H+ [extracellular space] => Deoxycytidine [cytosol] + H+ [cytosol]
   Genes: WP_044000910.1

10. Deoxyguanosine transport in via proton symport (DGSNt2)
   Deoxyguanosine [extracellular space] + H+ [extracellular space] => Deoxyguanosine [cytosol] + H+ [cytosol]
   Genes: WP_044000910.1

11. Deoxyinosine transport in via proton symport (DINSt2)
   Deoxyinosine [extracellular space] + H+ [extracellular space] => Deoxyinosine [cytosol] + H+ [cytosol]
   Genes: WP_044000910.1

12. Deoxyuridine transport in via proton symport (DURIt2)
   Deoxyuridine [extracellular space] + H+ [extracellular space] => Deoxyuridine [cytosol] + H+ [cytosol]
   Genes: WP_044000910.1

13. L-fucose transport via proton symport (FUCt)
   L-Fucose [extracellular space] + H+ [extracellular space] <=> L-Fucose [cytosol] + H+ [cytosol]
   Genes: WP_081768585.1

14. D-glucose transport in via proton symport (GLCt2)
   D-Glucose [extracellular space] + H+ [extracellular space] => D-Glucose [cytosol] + H+ [cytosol]
   Genes: WP_044001860.1

15. Guanosine transport in via proton symport (GSNt2)
   Guanosine [extracellular space] + H+ [extracellular space] => Guanosine [cytosol] + H+ [cytosol]
   Genes: WP_044000910.1

16. Glutathione transport (GTHRDt2)
   Reduced glutathione [extracellular space] => Reduced glutathione [cytosol]

17. H2O transport via diffusion (H2Ot)
   H2O [extracellular space] <=> H2O [cytosol]
   Genes: WP_044001919.1 (can also be spontaneous)

18. H2St
   Hydrogen sulfide [extracellular space] <=> Hydrogen sulfide [cytosol]
   Genes: none (spontaneous)

19. Indole transport via proton symport, reversible (INDOLEt2r)
   H+ [extracellular space] + Indole [extracellular space] <=> H+ [cytosol] + Indole [cytosol]

20. Potassium reversible transport  via proton symport (Kt2r)
   H+ [extracellular space] + Potassium [extracellular space] => H+ [cytosol] + Potassium [cytosol]
   Genes: WP_052346663.1

21. Lactose transport via proton symport (LCTSt)
   H+ [extracellular space] + Lactose [extracellular space] <=> H+ [cytosol] + Lactose [cytosol]

22. L lactate reversible transport via proton symport (L_LACt2r)
   H+ [extracellular space] + L-Lactate [extracellular space] <=> H+ [cytosol] + L-Lactate [cytosol]

23. LYStiDF (LYSt5r)
   L-Lysine [extracellular space] <=> L-Lysine [cytosol]
   Genes: WP_044001730.1

24. Sodium proton antiporter  HNA is 11 (NAt3_1)
   Sodium [cytosol] + H+ [extracellular space] => H+ [cytosol] + Sodium [extracellular space]
   Genes: WP_044000646.1 or WP_044001499.1 or WP_044003142.1

25. Ammonia reversible transport (NH4t)
   Ammonium [extracellular space] <=> Ammonium [cytosol]
   Genes: WP_071883147.1 (can also be spontaneous)

26. O2 transport  diffusion (O2t)
   O2 [extracellular space] <=> O2 [cytosol]
   Genes: none (spontaneous)

27. Phosphate reversible transport via symport (PIt2r)
   H+ [extracellular space] + Phosphate [extracellular space] <=> H+ [cytosol] + Phosphate [cytosol]
   Genes: WP_044003873.1

28. Na+/Proline-L symporter (PROt4)
   Sodium [extracellular space] + L-Proline [extracellular space] => Sodium [cytosol] + L-Proline [cytosol]
   Genes: WP_044001246.1

29. Pyridoxine transport via diffusion (PYDXNtr)
   Pyridoxine [extracellular space] <=> Pyridoxine [cytosol]

30. Spermidine transport out via proton antiport (SPMDt3)
   Spermidine [cytosol] + H+ [extracellular space] => H+ [cytosol] + Spermidine [extracellular space]
   Genes: WP_052346426.1

31. Succinate transport via proton symport (SUCCt2r)
   H+ [extracellular space] + Succinate [extracellular space] <=> H+ [cytosol] + Succinate [cytosol]
   Genes: WP_052346218.1

32. Urea transport via facilitate diffusion (UREAt)
   Urea [extracellular space] <=> Urea [cytosol]

33. Uridine transport in via proton symport (URIt2)
   H+ [extracellular space] + Uridine [extracellular space] => H+ [cytosol] + Uridine [cytosol]
   Genes: WP_044000910.1

34. Xanthosine transport in via proton symport (XTSNt2)
   H+ [extracellular space] + Xanthosine [extracellular space] <=> H+ [cytosol] + Xanthosine [cytosol]
   Genes: WP_044000910.1

35. Ornithine transport via diffusion (ORNt)
   Ornithine [extracellular space] <=> Ornithine [cytosol]
   Genes: WP_044001730.1

36. Putrescine/ornithine antiporter (PTRCORNt7)
   Ornithine [cytosol] + Putrescine [extracellular space] <=> Putrescine [cytosol] + Ornithine [extracellular space]
   Genes: WP_044002400.1

Genes: WP_044000729.1, WP_081768369.1, WP_044001730.1, WP_044000910.1, WP_081768585.1, WP_044001860.1, WP_044001919.1, WP_052346663.1, WP_044000646.1, WP_044001499.1, WP_044003142.1, WP_071883147.1, WP_044003873.1, WP_044001246.1, WP_044002400.1, WP_052346426.1, WP_052346218.1